2803918.3 (emmamglass/ProbioticsAndWomensHealth): Alanine, aspartate and glutamate metabolism
Organism: Marinobacter mangrovi
23 reactions and 39 genes.
The model file names no subsystems; reactions are grouped by the subsystem or pathway that their identifiers have in BiGG, VMH, KEGG or MetaCyc, so a group may be only a fragment of its pathway.
The model names genes by KEGG entries, such as msx:AU14_05860. These are probably homologs, not this organism's own genes.

1. (S)-1-Pyrroline-5-Carboxylate:Nadp+ Oxidoreductase, EC 1.5.1.12
   1-Pyrroline-5-carboxylate + 2 H2O + NADP <-> NADPH + L-Glutamate + H+  (cytosol)
   Genes: msx:AU14_05860

2. L-Glutamate:NAD+ oxidoreductase (deaminating), EC 1.4.1.2, 1.4.1.3, 1.4.1.4
   H2O + NAD + L-Glutamate <-> NADH + NH3 + 2-Oxoglutarate + H+  (cytosol)
   Genes: mad:HP15_2269 or bsed:DN745_13215 or msq:BKP64_01120

3. GOGAT, EC 1.4.1.13
   NADP + 2 L-Glutamate <-> NADPH + 2-Oxoglutarate + L-Glutamine + H+  (cytosol)
   Genes: msq:BKP64_11920 or mari:ACP86_13515

4. Glutamate Dehydrogenase 2, EC 1.4.1.3, 1.4.1.4
   H2O + NADP + L-Glutamate <-> NADPH + NH3 + 2-Oxoglutarate + H+  (cytosol)
   Genes: msq:BKP64_11920 or mari:ACP86_13515 or bsed:DN745_13215

5. Gaba Transaminase, EC 2.6.1.19
   2-Oxoglutarate + GABA <-> L-Glutamate + 4-Oxobutanoate  (cytosol)
   Genes: mme:Marme_0046 or hmi:soil367_01600

6. 1-Pyrroline-5-Carboxylate Dehydrogenase, EC 1.5.1.12
   2 H2O + NAD + 1-Pyrroline-5-carboxylate <-> NADH + L-Glutamate + H+  (cytosol)
   Genes: msx:AU14_05860

7. 2-oxoglutarate-glutamate aminotransferase, EC 2.6.1.1
   2-Oxoglutarate + L-Aspartate <-> L-Glutamate + Oxaloacetate  (cytosol)
   Genes: mlq:ASQ50_02915 or ncu:F0U83_11195 or msr:AU15_02345 or nax:HC341_03490

8. ALT, EC 2.6.1.2
   2-Oxoglutarate + L-Alanine <-> Pyruvate + L-Glutamate  (cytosol)
   Genes: msq:BKP64_03930

9. L-Alanine:NAD+ oxidoreductase (deaminating), EC 1.4.1.1
   H2O + NAD + L-Alanine <-> NADH + NH3 + Pyruvate + H+  (cytosol)
   Genes: vsp:VS_2048 or mbs:MRBBS_1082

10. Glutamate-Ammonia Ligase, EC 6.3.1.2
   ATP + NH3 + L-Glutamate -> ADP + Phosphate + L-Glutamine + H+  (cytosol)
   Genes: mad:HP15_428 or csa:Csal_1181

11. GLUN, EC 3.5.1.2, 3.5.1.38, 6.3.5.4
   H2O + L-Glutamine -> NH3 + L-Glutamate  (cytosol)
   Genes: hht:F506_08165 or hbe:BEI_3733 or maq:Maqu_3359 or nah:F5544_29350 or haxi:HAALTHF_04080n or msq:BKP64_18260

12. Glucosamine--Fructose-6-Phosphate Aminotransferase (Isomerizing), EC 2.6.1.16
   L-Glutamine + D-fructose-6-phosphate <-> L-Glutamate + D-Glucosamine phosphate  (cytosol)
   Genes: red:roselon_00100 or msr:AU15_04020

13. GLUDC, EC 4.1.1.15
   L-Glutamate + H+ -> CO2 + GABA  (cytosol)
   Genes: mari:ACP86_07250

14. 2-Oxosuccinamate amidohydrolase, EC 3.5.1.-, 3.5.1.3
   2-Oxosuccinamate + H2O <-> NH3 + Oxaloacetate  (cytosol)
   Genes: meye:TL18_02335 or hgn:E6W36_08880 or macr:BHM04_00365

15. Succinate-Semialdehyde Dehydrogenase (Nad(P)+), EC 1.2.1.16, 1.2.1.79
   H2O + NADP + 4-Oxobutanoate <-> NADPH + Succinate + 2 H+  (cytosol)
   Genes: mpq:ABA45_01840 or mari:ACP86_07545

16. Succinate-semialdehyde dehydrogenase, EC 1.2.1.16, 1.2.1.24
   H2O + NAD + 4-Oxobutanoate <-> NADH + Succinate + 2 H+  (cytosol)
   Genes: mpq:ABA45_01840 or mari:ACP86_07545

17. 2-Oxoglutaramate amidohydrolase, EC 3.5.1.-, 3.5.1.111, 3.5.1.3
   2-Oxoglutaramate + H2O <-> NH3 + 2-Oxoglutarate  (cytosol)
   Genes: meye:TL18_02335 or hgn:E6W36_08880 or macr:BHM04_00365

18. ASNN, EC 3.5.1.1, 3.5.1.38
   L-Asparagine + H2O -> NH3 + L-Aspartate  (cytosol)
   Genes: hht:F506_08165 or luo:HHL09_11680 or mars:A8C75_18190

19. ARGSS, EC 6.3.4.5
   ATP + L-Aspartate + Citrulline -> L-Argininosuccinate + PPi + AMP + 2 H+  (cytosol)
   Genes: mari:ACP86_02040 or cfu:CFU_2837

20. 2-(Nomega-L-arginino)succinate arginine-lyase (fumarate-forming), EC 4.3.2.1
   L-Argininosuccinate <-> L-Arginine + Fumarate  (cytosol)
   Genes: maq:Maqu_0490

21. L-Aspartate ammonia-lyase, EC 3.5.1.38, 4.3.1.1
   L-Aspartate <-> NH3 + Fumarate  (cytosol)
   Genes: mars:A8C75_18185

22. Aspartate Racemase, EC 5.1.1.13
   L-Aspartate <-> D-Aspartate  (cytosol)
   Genes: ahd:AI20_01410

23. L-ASPARTATE-OXIDASE-RXN, EC 1.4.3.16, 1.4.3.2
   H2O + O2 + L-Aspartate -> NH3 + H2O2 + Oxaloacetate  (cytosol)
   Genes: mad:HP15_774

Genes: mari:ACP86_02040, cfu:CFU_2837, mad:HP15_2269, bsed:DN745_13215, msq:BKP64_01120, maq:Maqu_0490, msq:BKP64_11920, mari:ACP86_13515, msx:AU14_05860, mpq:ABA45_01840, mari:ACP86_07545, hht:F506_08165, luo:HHL09_11680, mars:A8C75_18190, hbe:BEI_3733, maq:Maqu_3359, nah:F5544_29350, haxi:HAALTHF_04080n, msq:BKP64_18260, mme:Marme_0046, hmi:soil367_01600, vsp:VS_2048, mbs:MRBBS_1082, meye:TL18_02335, hgn:E6W36_08880, macr:BHM04_00365, ahd:AI20_01410, mlq:ASQ50_02915, ncu:F0U83_11195, msr:AU15_02345, nax:HC341_03490, mad:HP15_774, msq:BKP64_03930, mad:HP15_428, csa:Csal_1181, red:roselon_00100, msr:AU15_04020, mars:A8C75_18185, mari:ACP86_07250